beta-Alanine metabolism - Roseateles amylovorans
KEGG pathway roi00410
Organism: Roseateles amylovorans (Prokaryotes > Bacteria > Betaproteobacteria > Roseateles)
Projected from a reference pathway through KEGG orthologs, so not all of it need apply to this organism.
Only part of this genome's gene assignments is listed here.
Class: Metabolism > Metabolism of other amino acids

Reactions
* Propanoyl-CoA <=> Propenoyl-CoA. Electron-transferring flavoprotein + Propanoyl-CoA <=> Reduced electron-transferring flavoprotein + Propenoyl-CoA (R04432, EC 1.3.8.1). Catalysed by butyryl-CoA dehydrogenase: N4261_04840.
* Propenoyl-CoA <=> 3-Hydroxypropionyl-CoA. 3-Hydroxypropionyl-CoA <=> Propenoyl-CoA + H2O (R03045, EC 4.2.1.17). Catalysed by enoyl-CoA hydratase: N4261_22165.
* 3-Oxopropanoate => Acetyl-CoA. 3-Oxopropanoate + CoA + NAD+ <=> Acetyl-CoA + CO2 + NADH + H+ (R00705, EC 1.2.1.18, 1.2.1.27). Catalysed by malonate-semialdehyde dehydrogenase (acetylating) / methylmalonate-semialdehyde dehydrogenase: N4261_01375.
* 3-Oxopropanoate => Acetyl-CoA. 3-Oxopropanoate + CoA + NADP+ <=> Acetyl-CoA + CO2 + NADPH + H+ (R00706, EC 1.2.1.18). Catalysed by malonate-semialdehyde dehydrogenase (acetylating) / methylmalonate-semialdehyde dehydrogenase: N4261_01375.
* 3-Oxopropanoate <=> beta-Alanine. L-Alanine + 3-Oxopropanoate <=> Pyruvate + beta-Alanine (R00907, EC 2.6.1.18). Catalysed by beta-alanine--pyruvate transaminase: N4261_16090.
* beta-Alanine => Pantothenate. ATP + (R)-Pantoate + beta-Alanine <=> AMP + Diphosphate + Pantothenate (R02473, EC 6.3.2.1). Catalysed by pantoate--beta-alanine ligase: panC (N4261_00785).
* Malonyl-CoA => Acetyl-CoA. Malonyl-CoA <=> Acetyl-CoA + CO2 (R00233, EC 4.1.1.9). Catalysed by malonyl-CoA decarboxylase: N4261_22860.
* 3-Ureidopropionate <=> beta-Alanine. 3-Ureidopropionate + H2O <=> beta-Alanine + CO2 + Ammonia (R00905, EC 3.5.1.6). Catalysed by beta-ureidopropionase / N-carbamoyl-L-amino-acid hydrolase: uraD (N4261_20060).
